L-leucine biosynthesis in Sodaliphilus pleomorphus

Class: Amino-acid biosynthesis. Proteins placed by automatic annotation (unreviewed entries).

Sub-pathway: L-leucine from 3-methyl-2-oxobutanoate
Step 4 of 4: branched-chain-amino-acid transaminase (EC 2.6.1.42). Genes: FYJ29_07030 (A0A6L5XCZ3)
  L-leucine + 2-oxoglutarate = 4-methyl-2-oxopentanoate + L-glutamate [RHEA:18321]
  L-valine + 2-oxoglutarate = 3-methyl-2-oxobutanoate + L-glutamate [RHEA:24813]
  L-isoleucine + 2-oxoglutarate = (S)-3-methyl-2-oxopentanoate + L-glutamate [RHEA:24801]
